Organism: Paenibacillus pinisoli. Proteins placed by automatic annotation (unreviewed entries).

Sub-pathway: L-seryl-tRNA(Sec) from L-serine and tRNA(Sec)
Step 1 of 1: serine--tRNA ligase (EC 6.1.1.11). Genes: serS (D3P09_25185, A0A3A6P8F3)
  tRNA(Ser) + L-serine + ATP = L-seryl-tRNA(Ser) + AMP + diphosphate + H(+) [RHEA:12292]
  tRNA(Sec) + L-serine + ATP = L-seryl-tRNA(Sec) + AMP + diphosphate + H(+) [RHEA:42580]

Pathway: selenocysteinyl-tRNA(Sec) biosynthesis (aminoacyl-trna biosynthesis) in Paenibacillus pinisoli.
